CINP
Organism: Homo sapiens

Predicted complexes listed under this subunit:
1. CINP, AIRIM [hu.MAP2, hu.MAP3]